# Thiamine metabolism - Anaerostipes rhamnosivorans
KEGG pathway arf00730
Organism: Anaerostipes rhamnosivorans (Prokaryotes > Bacteria > Clostridia > Anaerostipes)
Projected from a reference pathway through KEGG orthologs, so not all of it need apply to this organism.
Class: Metabolism > Metabolism of cofactors and vitamins

Thiamine salvage pathway, HMP/HET => TMP (module M00899, complete in this genome):
Step 1: 5-(2-Hydroxyethyl)-4-methylthiazole => 4-Methyl-5-(2-phosphooxyethyl)thiazole. ATP + 5-(2-Hydroxyethyl)-4-methylthiazole <=> ADP + 4-Methyl-5-(2-phosphooxyethyl)thiazole (R04448, EC 2.7.1.50). Catalysed by hydroxyethylthiazole kinase: AR1Y2_2140.
Step 2: New starting compound: 4-Amino-5-hydroxymethyl-2-methylpyrimidine => 4-Amino-2-methyl-5-(phosphooxymethyl)pyrimidine. ATP + 4-Amino-5-hydroxymethyl-2-methylpyrimidine <=> ADP + 4-Amino-2-methyl-5-(phosphooxymethyl)pyrimidine (R03471, EC 2.7.1.49). Catalysed by hydroxymethylpyrimidine/phosphomethylpyrimidine kinase: AR1Y2_2138.
Step 3: 4-Amino-2-methyl-5-(phosphooxymethyl)pyrimidine => 4-Amino-5-hydroxymethyl-2-methylpyrimidine diphosphate. ATP + 4-Amino-2-methyl-5-(phosphooxymethyl)pyrimidine <=> ADP + 4-Amino-5-hydroxymethyl-2-methylpyrimidine diphosphate (R04509, EC 2.7.4.7). Catalysed by hydroxymethylpyrimidine/phosphomethylpyrimidine kinase: AR1Y2_2138.
Step 4: 4-Amino-5-hydroxymethyl-2-methylpyrimidine diphosphate + 4-Methyl-5-(2-phosphooxyethyl)thiazole => Thiamin monophosphate. 4-Amino-5-hydroxymethyl-2-methylpyrimidine diphosphate + 4-Methyl-5-(2-phosphooxyethyl)thiazole <=> Diphosphate + Thiamin monophosphate (R03223, EC 2.5.1.3). Catalysed by thiamine-phosphate pyrophosphorylase: AR1Y2_2139.

Thiamine biosynthesis, prokaryotes, AIR (+ DXP/tyrosine) => TMP/TPP (module M00127, partly present):
Step 1: Sulfur-carrier protein => Adenylyl-[sulfur-carrier protein]. Sulfur-carrier protein + ATP <=> Adenylyl-[sulfur-carrier protein] + Diphosphate (R07459, EC 2.7.7.73). Catalysed by sulfur carrier protein ThiS adenylyltransferase: AR1Y2_1224.
Step 2: Adenylyl-[sulfur-carrier protein] => Thiocarboxy-[sulfur-carrier protein]. [Enzyme]-S-sulfanylcysteine + Adenylyl-[sulfur-carrier protein] + Reduced acceptor <=> AMP + Thiocarboxy-[sulfur-carrier protein] + [Enzyme]-cysteine + Acceptor (R07461, EC 2.8.1.4). Catalysed by tRNA uracil 4-sulfurtransferase: AR1Y2_1513.
Step 3: New starting compound: L-Tyrosine => Iminoglycine. L-Tyrosine + S-Adenosyl-L-methionine + Reduced acceptor <=> Iminoglycine + 4-Cresol + 5'-Deoxyadenosine + L-Methionine + Acceptor (R10246, EC 4.1.99.19). Catalysed by 2-iminoacetate synthase: AR1Y2_1226, AR1Y2_2982.
Step 4: 1-Deoxy-D-xylulose 5-phosphate + Iminoglycine + Thiocarboxy-[sulfur-carrier protein] => 2-[(2R,5Z)-2-Carboxy-4-methylthiazol-5(2H)-ylidene]ethyl phosphate. 1-Deoxy-D-xylulose 5-phosphate + Iminoglycine + Thiocarboxy-[sulfur-carrier protein] <=> 2-[(2R,5Z)-2-Carboxy-4-methylthiazol-5(2H)-ylidene]ethyl phosphate + Sulfur-carrier protein + 2 H2O (R10247, EC 2.8.1.10). Catalysed by thiazole synthase: AR1Y2_1225.
Step 5: 2-[(2R,5Z)-2-Carboxy-4-methylthiazol-5(2H)-ylidene]ethyl phosphate <=> 2-(2-Carboxy-4-methylthiazol-5-yl)ethyl phosphate (R09977, EC 5.3.99.10). Catalysed by thiazole tautomerase (transcriptional regulator TenI): AR1Y2_1227.
Step 6: New starting compound: Aminoimidazole ribotide => 4-Amino-2-methyl-5-(phosphooxymethyl)pyrimidine. Aminoimidazole ribotide + S-Adenosyl-L-methionine <=> 4-Amino-2-methyl-5-(phosphooxymethyl)pyrimidine + 5'-Deoxyadenosine + L-Methionine + Formate + CO (R03472, EC 4.1.99.17). Catalysed by phosphomethylpyrimidine synthase: AR1Y2_2989.
Step 7: 4-Amino-2-methyl-5-(phosphooxymethyl)pyrimidine => 4-Amino-5-hydroxymethyl-2-methylpyrimidine diphosphate. Reaction R04509 (AR1Y2_2138), as in step 3 of module M00899.
Step 8: 4-Amino-5-hydroxymethyl-2-methylpyrimidine diphosphate + 2-(2-Carboxy-4-methylthiazol-5-yl)ethyl phosphate => Thiamin monophosphate. 4-Amino-5-hydroxymethyl-2-methylpyrimidine diphosphate + 2-(2-Carboxy-4-methylthiazol-5-yl)ethyl phosphate <=> Thiamin monophosphate + Diphosphate + CO2 (R10712, EC 2.5.1.3). Catalysed by thiamine-phosphate pyrophosphorylase: AR1Y2_2139.
Step 9: Thiamin monophosphate => Thiamin diphosphate. Reaction R00617. No gene is listed for this step.

Further reactions:
* Thiamin monophosphate => Thiamine. Thiamin monophosphate + H2O <=> Thiamine + Orthophosphate (R02135, EC 3.1.3.100). Catalysed by ribosome biogenesis GTPase / thiamine phosphate phosphatase: AR1Y2_2546.
* Thiamine => Thiamin diphosphate. ATP + Thiamine <=> AMP + Thiamin diphosphate (R00619, EC 2.7.6.2). Catalysed by thiamine pyrophosphokinase: AR1Y2_2545.
* Thiamin diphosphate => Thiamin monophosphate. Thiamin diphosphate + H2O <=> Thiamin monophosphate + Orthophosphate (R00615, EC 3.6.1.-). Catalysed by ribosome biogenesis GTPase / thiamine phosphate phosphatase: AR1Y2_2546.
* Thiamin diphosphate => Thiamin triphosphate. Thiamin diphosphate + ADP <=> Thiamin triphosphate + AMP (R11319, EC 2.7.4.3). Catalysed by adenylate kinase: AR1Y2_3204.
* D-Glyceraldehyde 3-phosphate + Pyruvate => 1-Deoxy-D-xylulose 5-phosphate. Pyruvate + D-Glyceraldehyde 3-phosphate <=> 1-Deoxy-D-xylulose 5-phosphate + CO2 (R05636, EC 2.2.1.7). Catalysed by 1-deoxy-D-xylulose-5-phosphate synthase: AR1Y2_1587.
* [Enzyme]-cysteine + L-Cysteine => [Enzyme]-S-sulfanylcysteine. [Enzyme]-cysteine + L-Cysteine <=> [Enzyme]-S-sulfanylcysteine + L-Alanine (R07460, EC 2.8.1.7). Catalysed by cysteine desulfurase: AR1Y2_0189, AR1Y2_1512, AR1Y2_2365.

Modules complete in this genome:
* Thiamine salvage pathway, HMP/HET => TMP (M00899)
